Organism: Calamus simplicifolius
Source: MapMan bin assignment (PLAZA 5.0)

Genes assigned to this bin (37):
CALSI_Maker00000105, CALSI_Maker00005587, CALSI_Maker00006870, CALSI_Maker00008669, CALSI_Maker00008670, CALSI_Maker00009808, CALSI_Maker00013173, CALSI_Maker00013761, CALSI_Maker00013781, CALSI_Maker00015849, CALSI_Maker00016624, CALSI_Maker00018269, CALSI_Maker00018271, CALSI_Maker00018275, CALSI_Maker00019187, CALSI_Maker00019194, CALSI_Maker00019358, CALSI_Maker00020619, CALSI_Maker00022792, CALSI_Maker00024112, CALSI_Maker00024344, CALSI_Maker00026117, CALSI_Maker00027372, CALSI_Maker00028064, CALSI_Maker00030196,
CALSI_Maker00030967, CALSI_Maker00031580, CALSI_Maker00031581, CALSI_Maker00031989, CALSI_Maker00032677, CALSI_Maker00033982, CALSI_Maker00035616, CALSI_Maker00041020, CALSI_Maker00042827, CALSI_Maker00046793, CALSI_Maker00049900, CALSI_Maker00050299

MapMan bin: Cytoskeleton organisation > nuclear dynamics > nuclear shape determination > lamin-like protein (CRWN)
Identifier: 20.4.3.1
Parent bin: Cytoskeleton organisation > nuclear dynamics > nuclear shape determination
